Organism: Vombatus ursinus. Proteins placed by automatic annotation (unreviewed entries).

Other members. Genes: PHKA2 (A0A4X2JT96), PHKA1 (A0A4X2JV02), PHKB (A0A4X2L1H1)

Pathway: glycogen metabolism (glycan biosynthesis) in Vombatus ursinus.
